# autophagy pathway

Organism: Pan paniscus
Source: Rat Genome Database Pathway Ontology annotations
Evidence codes: ISO sequence orthology

The autophagic pathway involves the sequestration of misfolded or long-lived proteins and of defective organelles within double membrane vesicles, and delivery of the cargo to lysosomes for degradation and recycling. It is also known as macroautophagy, or bulk autophagy.

Genes annotated directly (44):
- MAP1LC3A (microtubule associated protein 1 light chain 3 alpha): ISO PMID:15325588; ISO PMID:17665967
- LAMP2 (lysosome associated membrane protein 2): ISO PMID:20548331
- ULK2 (unc-51 like autophagy activating kinase 2): ISO PMID:20034776
- ACP2 (acid phosphatase 2, lysosomal): ISO PMID:18690537
- PIK3C3 (phosphatidylinositol 3-kinase catalytic subunit type 3): ISO PMID:20034776
- BECN1 (beclin 1): ISO PMID:15325588; ISO PMID:16697404
- ATG16L2 (autophagy related 16 like 2): ISO PMID:15325588
- GABARAPL1 (GABA type A receptor associated protein like 1): ISO PMID:20562859
- ATG4B (autophagy related 4B cysteine peptidase): ISO PMID:15325588
- ATG10 (autophagy related 10): ISO PMID:15325588
- RB1CC1 (RB1 inducible coiled-coil 1): ISO PMID:20034776
- ATG16L1 (autophagy related 16 like 1): ISO PMID:15325588
- MAP1LC3C (microtubule associated protein 1 light chain 3 gamma): ISO PMID:20562859
- VPS4A (vacuolar protein sorting 4 homolog A): ISO PMID:19535733
- PIK3R4 (phosphoinositide-3-kinase regulatory subunit 4): ISO PMID:20034776
- HGS (hepatocyte growth factor-regulated tyrosine kinase substrate): ISO PMID:19535733
- ATG4D (autophagy related 4D cysteine peptidase): ISO PMID:15325588
- ATG4A (autophagy related 4A cysteine peptidase): ISO PMID:15325588
- GABARAP (GABA type A receptor-associated protein): ISO PMID:15325588
- MAP1LC3B (microtubule associated protein 1 light chain 3 beta): ISO PMID:15325588
- ATG14 (autophagy related 14): ISO PMID:20034776
- RAB5A (RAB5A, member RAS oncogene family): ISO PMID:20548331
- CHMP2B (charged multivesicular body protein 2B): ISO PMID:19535733
- ATG5 (autophagy related 5): ISO PMID:18059433; ISO PMID:20034776
- SNF8 (SNF8 subunit of ESCRT-II): ISO PMID:19535733
- ATG13 (autophagy related 13): ISO PMID:20034776
- UVRAG (UV radiation resistance associated): ISO PMID:20034776
- TSG101 (tumor susceptibility 101): ISO PMID:19535733
- VAMP7 (vesicle associated membrane protein 7): ISO PMID:20548331
- ULK1 (unc-51 like autophagy activating kinase 1): ISO PMID:15325588
- ATG9B (autophagy related 9B): ISO PMID:20034776
- GABARAPL2 (GABA type A receptor associated protein like 2): ISO PMID:15325588
- RUBCN (rubicon autophagy regulator): ISO PMID:20034776
- ATG3 (autophagy related 3): ISO PMID:15325588; ISO PMID:17110912
- ATG9A (autophagy related 9A): ISO PMID:20034776
- RAB11A (RAB11A, member RAS oncogene family): ISO PMID:20548331
- RAB7A (RAB7A, member RAS oncogene family): ISO PMID:20548331
- ATG4C (autophagy related 4C cysteine peptidase): ISO PMID:15325588
- VAMP3 (vesicle associated membrane protein 3): ISO PMID:20548331
- ATG12 (autophagy related 12): ISO PMID:15325588; ISO PMID:18059433
- CHMP3 (charged multivesicular body protein 3): ISO PMID:19535733
- ATG7 (autophagy related 7): ISO PMID:15325588; ISO PMID:17665967
- RAB33B (RAB33B, member RAS oncogene family): ISO PMID:20548331
- LAMP1 (lysosome associated membrane protein 1): ISO PMID:18690537; ISO PMID:20548331

Identifier: PW:0000278
Parent terms: is a cellular autophagy pathway
